Tricarboxylic acid cycle in Endobacterium cereale

Class: Carbohydrate metabolism. Proteins placed by automatic annotation (unreviewed entries).

Sub-pathway: succinate from succinyl-CoA (ligase route)
Step 1 of 1: succinate--CoA ligase (ADP-forming) (EC 6.2.1.5); succinate--CoA ligase (GDP-forming) (EC 6.2.1.4). Genes: sucD (GAO09_17760, A0A6A8A9C5)
  succinate + ATP + CoA = succinyl-CoA + ADP + phosphate [RHEA:17661]
  GTP + succinate + CoA = succinyl-CoA + GDP + phosphate [RHEA:22120]
Step 1 of 1: succinate--CoA ligase (ADP-forming) (EC 6.2.1.5); succinate--CoA ligase (GDP-forming) (EC 6.2.1.4); malate--CoA ligase (EC 6.2.1.9). Genes: sucC (GAO09_17765, A0A6A8AF89)
  succinate + ATP + CoA = succinyl-CoA + ADP + phosphate [RHEA:17661]
  GTP + succinate + CoA = succinyl-CoA + GDP + phosphate [RHEA:22120]
  (S)-malate + ATP + CoA = (S)-malyl-CoA + ADP + phosphate [RHEA:26193]

Sub-pathway: fumarate from succinate (eukaryal route)
Step 1 of 1: succinate dehydrogenase (EC 1.3.5.1). Genes: GAO09_17795 (A0A6A8A9G8), sdhB (GAO09_17790, A0A6A8AGG9)
  a quinone + succinate = fumarate + a quinol [RHEA:40523]

Sub-pathway: (S)-malate from fumarate
Step 1 of 1: fumarate hydratase (EC 4.2.1.2). Genes: fumC (GAO09_05475, A0A6A8A2X5)
  (S)-malate = fumarate + H2O [RHEA:12460]

Sub-pathway: oxaloacetate from (S)-malate (quinone route)
Step 1 of 1: malate dehydrogenase (quinone) (EC 1.1.5.4). Genes: mqo (GAO09_23340, A0A6A8AJQ7)
  (S)-malate + a quinone = a quinol + oxaloacetate [RHEA:46012]

Sub-pathway: isocitrate from oxaloacetate
Step 1 of 2: citrate synthase (unknown stereospecificity) (EC 2.3.3.16); citrate (Si)-synthase (EC 2.3.3.1). Genes: gltA (GAO09_05900, A0A6A8A4N5)
  oxaloacetate + acetyl-CoA + H2O = citrate + CoA + H(+) [RHEA:16845]
Step 2 of 2: aconitate hydratase (EC 4.2.1.3). Genes: acnA (GAO09_18015, A0A6A8AFE7)
  citrate = D-threo-isocitrate [RHEA:10336]

Not placed at a step:
Other members. Genes: sdhD (GAO09_17800, A0A6A8A9C7)
